Nucleotide interconversion in Selenomonas ruminantium AC2024
Subsystem of AGORA2 Selenomonas ruminantium AC2024, a genome-scale metabolic model of Selenomonas ruminantium AC2024, version 2.01. It holds 49 reactions and 26 genes.

- ATP + Deoxycytidine <=> ADP + dCMP + H+ in the cytosol. deoxycytidine kinase (EC 2.7.1.74), no gene assigned.
- ATP + dCMP <=> ADP + dCDP in the cytosol. Cytidylate Kinase (dCMP) (EC 2.7.4.13, 2.7.4.14, 2.7.4.25), encoded by g.242786.CDS.1676 or g.242786.CDS.2034. Rhea 25097; KEGG R01665; MetaNetX MNXR97053.
- ATP + dCDP <=> ADP + dCTP in the cytosol. Nucleoside-Diphosphate Kinase (ATP:dCDP) (EC 2.7.4.6), encoded by g.242786.CDS.1280. Rhea 27681; KEGG R02326; MetaNetX MNXR101939.
- AMP + ATP <=> 2 ADP in the cytosol. Adenylate Kinase (EC 2.7.4.3), encoded by g.242786.CDS.1808. Rhea 12976; KEGG R00127; MetaNetX MNXR95450.
- ATP => 3,5-cyclic AMP(1-) + Diphosphate in the cytosol. Adenylate Cyclase (EC 4.6.1.1), encoded by g.242786.CDS.1713 or g.242786.CDS.1713. Rhea 15392; KEGG R00089; MetaNetX MNXR95444.
- ADPribose + H2O => AMP + 2 H+ + alpha-D-Ribose 5-phosphate in the cytosol. ADPribose Diphosphatase (EC 3.6.1.13), encoded by g.242786.CDS.1752. MetaNetX MNXR95480.
- L-aspartate + GTP + IMP => N6-(1,2-Dicarboxyethyl)-AMP + GDP + 2 H+ + phosphate in the cytosol. Adenylosuccinate Synthase (EC 6.3.4.4), encoded by g.242786.CDS.453. Rhea 15756; KEGG R01135; MetaNetX MNXR95495.
- H2O + adenosine 3,5-bismonophosphate(4-) => AMP + phosphate in the cytosol. 3, 5-Bisphosphate Nucleotidase (EC 3.1.3.7, 3.1.3.97), no gene assigned. Rhea 10043; KEGG R00188; MetaNetX MNXR96321.
- ATP + Cytidine => ADP + CMP + H+ in the cytosol. ATPcytidine 5-Phosphotransferase (EC 2.7.1.213, 2.7.1.48), encoded by g.242786.CDS.1475 or g.242786.CDS.1184. Rhea 24677; KEGG R00513; MetaNetX MNXR97041.
- Cytidine + GTP => CMP + GDP + H+ in the cytosol. cytidine kinase (GTP) (EC 2.7.1.213, 2.7.1.48), encoded by g.242786.CDS.1184 or g.242786.CDS.1475. Rhea 28165; KEGG R00517; MetaNetX MNXR97042.
- ATP + CMP <=> ADP + CDP in the cytosol. Cytidylate Kinase (CMP) (EC 2.7.4.14, 2.7.4.25), encoded by g.242786.CDS.1676 or g.242786.CDS.2034. Rhea 11603; KEGG R00512; MetaNetX MNXR97047.
- ATP + CDP <=> ADP + CTP in the cytosol. Nucleoside-Diphosphate Kinase (ATP:CDP) (EC 2.7.4.6), encoded by g.242786.CDS.1280. Rhea 25240; KEGG R00570; MetaNetX MNXR101936.
- CTP + Reduced thioredoxin => dCTP + H2O + Oxidized thioredoxin in the cytosol. ribonucleoside-triphosphate reductase (CTP) (EC 1.17.4.2), encoded by g.242786.CDS.238 or g.242786.CDS.1977. KEGG R02022; MetaNetX MNXR104076.
- ATP + dGMP <=> ADP + dGDP in the cytosol. Deoxyguanylate Kinase (dGMP:ATP) (EC 2.7.4.12, 2.7.4.13, 2.7.4.8), encoded by g.242786.CDS.2194 or g.242786.CDS.2194. Rhea 12700; KEGG R02090; MetaNetX MNXR97320.
- ATP + dGDP <=> ADP + dGTP in the cytosol. Nucleoside-Diphosphate Kinase (ATP:dGDP) (EC 2.7.4.6), encoded by g.242786.CDS.1280. Rhea 27693; KEGG R01857; MetaNetX MNXR96118.
- dGTP + H2O => Deoxyguanosine + triphosphate(5-) in the cytosol. Nucleoside triphosphate tripolyhydrolase (EC 3.1.5.1), encoded by g.242786.CDS.1978. MetaNetX MNXR69563.
- AMP + triphosphate(5-) <=> ADP + Diphosphate in the cytosol. adenylate kinase (Inorganic triphosphate) (EC 2.7.4.3), encoded by g.242786.CDS.1808. MetaNetX MNXR480.
- ATP + dTMP => ADP + dTDP in the cytosol. DTMP Kinase (EC 2.7.4.12, 2.7.4.13, 2.7.4.9), encoded by g.242786.CDS.1358. Rhea 13520; KEGG R02094; MetaNetX MNXR97804.
- ATP + dTDP <=> ADP + dTTP in the cytosol. Nucleoside-Diphosphate Kinase (ATP:dTDP) (EC 2.7.4.6), encoded by g.242786.CDS.1280. Rhea 27685; KEGG R02093; MetaNetX MNXR101937.
- Deoxyuridine + phosphate <=> 2-Deoxy-D-ribose 1-phosphate + uracil in the cytosol. Deoxyuridine Phosphorylase (EC 2.4.2.1, 2.4.2.2, 2.4.2.3, 2.4.2.4), encoded by (g.242786.CDS.2042 or g.242786.CDS.1384) or g.242786.CDS.784. Rhea 22827; KEGG R02484; MetaNetX MNXR97818.
- H2O + IMP + NAD+ => H+ + NADH + Xanthosine 5-phosphate in the cytosol. IMP Dehydrogenase (EC 1.1.1.205), encoded by g.242786.CDS.2063. Rhea 11711; KEGG R01130; MetaNetX MNXR100830.
- ATP + L-glutamine + H2O + Xanthosine 5-phosphate => AMP + L-glutamate + GMP + 2 H+ + Diphosphate in the cytosol. GMP Synthase (EC 6.3.5.2), encoded by g.242786.CDS.500. Rhea 11683; KEGG R01231; MetaNetX MNXR100384.
- ATP + GMP <=> ADP + GDP in the cytosol. Guanylate Kinase (GMP:ATP) (EC 2.7.4.8), encoded by g.242786.CDS.2194 or g.242786.CDS.2194. Rhea 20783; KEGG R00332; MetaNetX MNXR100144.
- dATP + GMP <=> dADP + GDP in the cytosol. guanylate kinase (GMPdATP) (EC 2.7.4.8), encoded by g.242786.CDS.2194. MetaNetX MNXR69139.
- ATP + dADP <=> ADP + dATP in the cytosol. Nucleoside-Diphosphate Kinase (ATP:dADP) (EC 2.7.4.6), encoded by g.242786.CDS.1280. Rhea 27677; KEGG R01137; MetaNetX MNXR101940.
- ATP + dAMP(2-) <=> ADP + dADP in the cytosol. ATP:AMP Phosphotransferase Ec:2.7.4.11, encoded by g.242786.CDS.1808. MetaNetX MNXR68634.
- GMP + H2O => Guanosine + phosphate in the cytosol. 5-Nucleotidase (GMP) (EC 3.1.3.5), encoded by g.242786.CDS.2399. Rhea 27717; KEGG R01227; MetaNetX MNXR100381.
- Guanosine + H2O + H+ <=> Ammonium + xanthosine in the cytosol. Guanosine Aminohydrolase (EC 3.5.4.15), encoded by g.242786.CDS.1343. KEGG R02145; MetaNetX MNXR105466.
- phosphate + xanthosine <=> alpha-D-Ribose 1-phosphate + Xanthine in the cytosol. Purine-Nucleoside Phosphorylase (Xanthosine) (EC 2.4.2.-, 2.4.2.1), encoded by g.242786.CDS.1384 or g.242786.CDS.2042. Rhea 27641; KEGG R02297; MetaNetX MNXR103349.
- Adenosine + phosphate <=> Adenine + alpha-D-Ribose 1-phosphate in the cytosol. Purine-Nucleoside Phosphorylase (Adenosine) (EC 2.4.2.1), encoded by g.242786.CDS.2042 or g.242786.CDS.1384. Rhea 27645; KEGG R01561; MetaNetX MNXR103343.
- H2O + Xanthosine 5-phosphate => phosphate + xanthosine in the cytosol. 5-Nucleotidase (XMP) (EC 3.1.3.5), encoded by g.242786.CDS.2399. Rhea 28533; KEGG R02719; MetaNetX MNXR102029.
- ATP + GDP <=> ADP + GTP in the cytosol. Nucleoside-Diphosphate Kinase (ATP:GDP) (EC 2.7.4.6), encoded by g.242786.CDS.1280. Rhea 27689; KEGG R00330; MetaNetX MNXR96119.
- ATP + UDP <=> ADP + UTP in the cytosol. Nucleoside-Diphosphate Kinase (ATP:UDP) (EC 2.7.4.6), encoded by g.242786.CDS.1280. Rhea 25101; KEGG R00156; MetaNetX MNXR101935.
- ATP + Ammonium + UTP => ADP + CTP + 2 H+ + phosphate in the cytosol. CTP Synthase (NH3) (EC 6.3.4.2), encoded by g.242786.CDS.2339 or g.242786.CDS.1867. Rhea 16600; KEGG R00571; MetaNetX MNXR96944.
- Cytidine + UTP => CMP + H+ + UDP in the cytosol. UTPcytidine 5-phosphotransferase (EC 2.7.1.48), encoded by g.242786.CDS.1184 or g.242786.CDS.1475. MetaNetX MNXR73672.
- Reduced thioredoxin + UTP => dUTP + H2O + Oxidized thioredoxin in the cytosol. ribonucleoside-triphosphate reductase (UTP) (EC 1.17.4.2), encoded by g.242786.CDS.1977 or g.242786.CDS.238. KEGG R02023; MetaNetX MNXR104079.
- ATP + dUDP <=> ADP + dUTP in the cytosol. Nucleoside-Diphosphate Kinase (ATP:dUDP) (EC 2.7.4.6), encoded by g.242786.CDS.1280. Rhea 28585; KEGG R02331; MetaNetX MNXR101938.
- dAMP(2-) + H2O => 2-deoxyadenosine + phosphate in the cytosol. 5-Nucleotidase (dAMP) (EC 3.1.3.5, 3.1.3.89), encoded by g.242786.CDS.2399. Rhea 29374; KEGG R02088; MetaNetX MNXR102036.
- AMP + H2O => Adenosine + phosphate in the cytosol. 5-Nucleotidase (AMP) (EC 3.1.3.5), encoded by g.242786.CDS.2399. Rhea 29378; KEGG R00183; MetaNetX MNXR102037.
- Adenosine + ATP => ADP + AMP + H+ in the cytosol. Adenosine Kinase (EC 2.7.1.20, 2.7.1.74), encoded by g.242786.CDS.2351. Rhea 20827; KEGG R00185; MetaNetX MNXR95456.
- dGMP + H2O => Deoxyguanosine + phosphate in the cytosol. 5-Nucleotidase (dGMP) (EC 3.1.3.5, 3.1.3.89), encoded by g.242786.CDS.2399. Rhea 29382; KEGG R01968; MetaNetX MNXR102038.
- ATP + Reduced thioredoxin => dATP + H2O + Oxidized thioredoxin in the cytosol. ribonucleoside-triphosphate reductase (ATP) (EC 1.17.4.2), encoded by g.242786.CDS.1977 or g.242786.CDS.238. KEGG R02014; MetaNetX MNXR104070.
- GTP + Reduced thioredoxin => dGTP + H2O + Oxidized thioredoxin in the cytosol. ribonucleoside-triphosphate reductase (GTP) (EC 1.17.4.2), encoded by g.242786.CDS.238 or g.242786.CDS.1977. KEGG R02020; MetaNetX MNXR104073.
- ATP + H+ + sulfate => 5-adenylyl sulfate(2-) + Diphosphate in the cytosol. Sulfate Adenylyltransferase (EC 2.7.7.4), encoded by g.242786.CDS.1683 or g.242786.CDS.1896. KEGG R00529; MetaNetX MNXR104240.
- 5-adenylyl sulfate(2-) + ATP => ADP + H+ + Phosphoadenosine phosphosulfate in the cytosol. Adenylyl-Sulfate Kinase (EC 2.7.1.25), encoded by g.242786.CDS.1896. Rhea 24155; KEGG R00509; MetaNetX MNXR95159.
- ATP + UMP <=> ADP + UDP in the cytosol. UMP Kinase (EC 2.7.4.14, 2.7.4.22, 2.7.4.4), encoded by g.242786.CDS.1808 or g.242786.CDS.2194. KEGG R00158; MetaNetX MNXR105118.
- ATP + dUMP <=> ADP + dUDP in the cytosol. ATP:dUMP Phosphotransferase (EC 3.2.1.18), encoded by g.242786.CDS.2194. MetaNetX MNXR70065.
- Cytidine + ITP(3-) => CMP + H+ + IDP(3-) in the cytosol. ITPcytidine 5-phosphotransferase (EC 2.7.4.14), encoded by g.242786.CDS.2034 or g.242786.CDS.1676. MetaNetX MNXR73711.
- ATP + IDP(3-) <=> ADP + ITP(3-) in the cytosol. Nucleoside-Diphosphate Kinase (ATP:IDP) (EC 2.7.4.6), encoded by g.242786.CDS.1280. Rhea 30350; KEGG R00722; MetaNetX MNXR101941.